Ether lipid metabolism - Rissa tridactyla (black-legged kittiwake)
KEGG pathway rtd00565
Organism: Rissa tridactyla (black-legged kittiwake) (Eukaryotes > Animals > Birds > other Neoaves)
Genes are placed on KEGG's reference pathway by orthology. The organism may not use every step.
Class: Metabolism > Lipid metabolism

Sulfoglycolipids biosynthesis, ceramide/1-alkyl-2-acylglycerol => sulfatide/seminolipid (module M00067, complete in this genome):
1) N-Acylsphingosine => Galactosylceramide. UDP-alpha-D-galactose + N-Acylsphingosine <=> UDP + Galactosylceramide (R01500, EC 2.4.1.47). Catalysed by ceramide galactosyltransferase: UGT8 (128910444), 128911321.
2) Galactosylceramide => Sulfatide. 3'-Phosphoadenylyl sulfate + Galactosylceramide <=> Adenosine 3',5'-bisphosphate + Sulfatide (R04017, EC 2.8.2.11). Catalysed by galactosylceramide sulfotransferase: GAL3ST1 (128917066).
3) New starting compound: 1-Alkyl-2-acylglycerol => Galactosyl-1-alkyl-2-acylglycerol. 1-Alkyl-2-acylglycerol + UDP-alpha-D-galactose <=> Galactosyl-1-alkyl-2-acylglycerol + UDP (R10804, EC 2.4.1.47). Catalysed by ceramide galactosyltransferase: UGT8, 128911321.
4) Galactosyl-1-alkyl-2-acylglycerol => Seminolipid. 3'-Phosphoadenylyl sulfate + Galactosyl-1-alkyl-2-acylglycerol <=> Adenosine 3',5'-bisphosphate + Seminolipid (R10805, EC 2.8.2.11). Catalysed by galactosylceramide sulfotransferase: GAL3ST1.

Further reactions:
  1-(1-Alkenyl)-sn-glycero-3-phosphocholine => sn-Glycero-3-phosphocholine. 1-(1-Alkenyl)-sn-glycero-3-phosphocholine + H2O <=> Aldehyde + sn-Glycero-3-phosphocholine (R02745, EC 3.3.2.2). Catalysed by alkenylglycerophosphocholine hydrolase: TMEM86A (128908527).
  sn-Glycero-3-phosphoethanolamine => 1-(1-Alkenyl)-sn-glycero-3-phosphoethanolamine. 1-(1-Alkenyl)-sn-glycero-3-phosphoethanolamine + H2O <=> Aldehyde + sn-Glycero-3-phosphoethanolamine (R03415, EC 3.3.2.2). Catalysed by alkenylglycerophosphocholine hydrolase: TMEM86A.
  O-1-Alk-1-enyl-2-acyl-sn-glycero-3-phosphoethanolamine => 1-(1-Alkenyl)-sn-glycero-3-phosphoethanolamine. O-1-Alk-1-enyl-2-acyl-sn-glycero-3-phosphoethanolamine + H2O <=> 1-(1-Alkenyl)-sn-glycero-3-phosphoethanolamine + Carboxylate (R07379, EC 3.1.1.4). Catalysed by secretory phospholipase A2: 128901216, PLA2G12A (128909980), PLA2G12B (128911244), PLA2G10 (128913623), PLA2G1B (128917133), PLA2G3 (128917173), 128918314, PLA2G2E (128918315), 128918316, 128918317; phospholipase B1, membrane-associated: PLB1 (128907049); cytosolic phospholipase A2: 128908210, 128908283, PLA2G4F (128908484), 128908604, 128908605, 128908788, 128909339, PLA2G4A (128913754); calcium-independent phospholipase A2: PLA2G6 (128904331).
  1-(1-Alkenyl)-sn-glycero-3-phosphoethanolamine => 1-(1-Alkenyl)-sn-glycerol. 1-(1-Alkenyl)-sn-glycero-3-phosphoethanolamine + H2O <=> 1-(1-Alkenyl)-sn-glycerol + Ethanolamine phosphate (R07380, EC 3.1.4.-). Catalysed by ectonucleotide pyrophosphatase/phosphodiesterase family member 6: ENPP6 (128910442).
  1-(1-Alkenyl)-sn-glycero-3-phosphoethanolamine => 1-(1-Alkenyl)-sn-glycero-3-phosphate. 1-(1-Alkenyl)-sn-glycero-3-phosphoethanolamine + H2O <=> 1-(1-Alkenyl)-sn-glycero-3-phosphate + Ethanolamine (R07388, EC 3.1.4.39). Catalysed by ectonucleotide pyrophosphatase/phosphodiesterase family member 2: ENPP2 (128905478); lysophospholipase D: GDPD1 (128912989).
  O-1-Alk-1-enyl-2-acyl-sn-glycero-3-phosphoethanolamine <=> 1-Alkenyl-2-acylglycerol. O-1-Alk-1-enyl-2-acyl-sn-glycero-3-phosphoethanolamine + CMP <=> 1-Alkenyl-2-acylglycerol + CDP-ethanolamine (R07384, EC 2.7.8.1). Catalysed by ethanolaminephosphotransferase: 128905057, SELENOI (128907334); choline/ethanolamine phosphotransferase: CEPT1 (128900386).
  O-1-Alk-1-enyl-2-acyl-sn-glycero-3-phosphoethanolamine => 2-Acyl-1-(1-alkenyl)-sn-glycero-3-phosphate. O-1-Alk-1-enyl-2-acyl-sn-glycero-3-phosphoethanolamine + H2O <=> 2-Acyl-1-(1-alkenyl)-sn-glycero-3-phosphate + Ethanolamine (R07385, EC 3.1.4.4). Catalysed by phospholipase D1/2: PLD1 (128911018); phospholipase D3/4: PLD4 (128908631).
  1-Alkyl-2-acetyl-sn-glycerol => 2-Acetyl-1-alkyl-sn-glycero-3-phosphocholine. CDP-choline + 1-Alkyl-2-acetyl-sn-glycerol <=> CMP + 2-Acetyl-1-alkyl-sn-glycero-3-phosphocholine (R04321, EC 2.7.8.2). Catalysed by diacylglycerol cholinephosphotransferase: CHPT1 (128915712); choline/ethanolamine phosphotransferase: CEPT1.
  2-Acetyl-1-alkyl-sn-glycero-3-phosphocholine => 1-Organyl-2-lyso-sn-glycero-3-phosphocholine. 2-Acetyl-1-alkyl-sn-glycero-3-phosphocholine + H2O <=> 1-Organyl-2-lyso-sn-glycero-3-phosphocholine + Acetate (R04452, EC 3.1.1.47). Catalysed by platelet-activating factor acetylhydrolase: PLA2G7 (128907033), PAFAH2 (128918999); platelet-activating factor acetylhydrolase IB subunit alpha: PAFAH1B1 (128912516); platelet-activating factor acetylhydrolase IB subunit beta/gamma: PAFAH1B2 (128918640).
  1-Organyl-2-lyso-sn-glycero-3-phosphocholine => 2-Acetyl-1-alkyl-sn-glycero-3-phosphocholine. Acetyl-CoA + 1-Organyl-2-lyso-sn-glycero-3-phosphocholine <=> CoA + 2-Acetyl-1-alkyl-sn-glycero-3-phosphocholine (R03437, EC 2.3.1.67). Catalysed by lysophosphatidylcholine acyltransferase / lyso-PAF acetyltransferase: LPCAT1 (128905480), LPCAT2 (128908769).
  1-Organyl-2-lyso-sn-glycero-3-phosphocholine => 1-Radyl-2-acyl-sn-glycero-3-phosphocholine. Acyl-CoA + 1-Organyl-2-lyso-sn-glycero-3-phosphocholine <=> CoA + 1-Radyl-2-acyl-sn-glycero-3-phosphocholine (R03438, EC 2.3.1.23). Catalysed by lysophosphatidylcholine acyltransferase / lyso-PAF acetyltransferase: LPCAT1, LPCAT2.
  1-Radyl-2-acyl-sn-glycero-3-phosphocholine => 1-Organyl-2-lyso-sn-glycero-3-phosphocholine. 1-Radyl-2-acyl-sn-glycero-3-phosphocholine + H2O <=> 1-Organyl-2-lyso-sn-glycero-3-phosphocholine + Carboxylate (R07387, EC 3.1.1.4). Catalysed by secretory phospholipase A2: 128901216, PLA2G12A, PLA2G12B, PLA2G10, PLA2G1B, PLA2G3, 128918314, PLA2G2E, 128918316, 128918317; phospholipase B1, membrane-associated: PLB1; cytosolic phospholipase A2: 128908210, 128908283, PLA2G4F, 128908604, 128908605, 128908788, 128909339, PLA2G4A; calcium-independent phospholipase A2: PLA2G6.
  2-Acyl-1-alkyl-sn-glycero-3-phosphate => 1-Alkyl-2-acylglycerol. 2-Acyl-1-alkyl-sn-glycero-3-phosphate + H2O <=> 1-Alkyl-2-acylglycerol + Orthophosphate (R04162, EC 3.1.3.4). Catalysed by phospholipid phosphatase: PLPP2 (128900718), PLPP1 (128902383), PLPP3 (128913992).
  1-Alkyl-2-acylglycerol => 1-Alkyl-2-acylglycerophosphoethanolamine. CDP-ethanolamine + 1-Alkyl-2-acylglycerol <=> CMP + 1-Alkyl-2-acylglycerophosphoethanolamine (R06364, EC 2.7.8.1). Catalysed by ethanolaminephosphotransferase: 128905057, SELENOI; choline/ethanolamine phosphotransferase: CEPT1.
  1-Alkyl-2-acylglycerophosphoethanolamine => O-1-Alk-1-enyl-2-acyl-sn-glycero-3-phosphoethanolamine. 1-Alkyl-2-acylglycerophosphoethanolamine + 2 Ferrocytochrome b5 + Oxygen + 2 H+ <=> O-1-Alk-1-enyl-2-acyl-sn-glycero-3-phosphoethanolamine + 2 Ferricytochrome b5 + 2 H2O (R04571, EC 1.14.19.77). Catalysed by plasmanylethanolamine desaturase: PEDS1 (128916523).
  1-Alkyl-2-acylglycerol => 1-Radyl-2-acyl-sn-glycero-3-phosphocholine. 1-Alkyl-2-acylglycerol + CDP-choline <=> 1-Radyl-2-acyl-sn-glycero-3-phosphocholine + CMP (R07389, EC 2.7.8.2). Catalysed by diacylglycerol cholinephosphotransferase: CHPT1; choline/ethanolamine phosphotransferase: CEPT1.
  Acylglycerone phosphate => O-Alkylglycerone phosphate. Acylglycerone phosphate + Long-chain alcohol <=> O-Alkylglycerone phosphate + Long-chain acid anion (R04311, EC 2.5.1.26). Catalysed by alkyldihydroxyacetonephosphate synthase: AGPS (128912275).

Modules complete in this genome:
  Sulfoglycolipids biosynthesis, ceramide/1-alkyl-2-acylglycerol => sulfatide/seminolipid (M00067)
